MapMan bin: Protein biosynthesis > organelle machinery > plastidial ribosome > large ribosomal subunit proteome > component psRPL14
Species: Lotus japonicus
Database: MapMan bin assignment (PLAZA 5.0)
Identifier: 17.7.2.1.12
Parent bin: Protein biosynthesis > organelle machinery > plastidial ribosome > large ribosomal subunit proteome

Genes assigned to this bin (3):
- LjContig00319g0026138
- LjContig00319g0012184
- LjContig00318g0012104
